Organism: Gossypium arboreum
Source: PlantGSEA

Genes (9):
- Cotton_A_12893
- Cotton_A_31716
- Cotton_A_12060
- Cotton_A_37987
- Cotton_A_20030
- Cotton_A_20031
- Cotton_A_12894
- Cotton_A_20037
- Cotton_A_20036

Gene list: TROPANE,_PIPERIDINE_AND_PYRIDINE_ALKALOID_BIOSYNTHESIS
ko00960 Tropane, piperidine and pyridine alkaloid biosynthesis
